# ERC2
Organism: Homo sapiens

Predicted complexes listed under this subunit:
- ERC2, DGUOK [hu.MAP3]
- ERC2, FAM50A [hu.MAP2]
- ERC2, DCK, DGUOK [hu.MAP3]
- ERC2, DCK, DGUOK, SLC12A5 [hu.MAP]
- ERC2, PLXNA2, MFAP4, LOXL1 [hu.MAP3]
- ERC2, MFAP4, LOXL1, RTN4RL2 [hu.MAP3]
- ERC2, PLXNA2, MFAP4, LOXL1, RTN4RL2 [hu.MAP3]
- ERC2, ELAVL4, DGUOK, ADAMTS18, PNRC2 [hu.MAP3]